Pathway: Valine, leucine and isoleucine degradation - Emticicia oligotrophica
KEGG pathway eol00280
Organism: Emticicia oligotrophica (Prokaryotes > Bacteria > Bacteroidota > Emticicia)
Derived from the reference map by orthology, which does not show that the pathway is active here.
Only part of this genome's gene assignments is listed here.
Class: Metabolism > Amino acid metabolism

## Leucine degradation, leucine => acetoacetate + acetyl-CoA (module M00036, partly present)
(1) L-Leucine <=> 4-Methyl-2-oxopentanoate. L-Leucine + 2-Oxoglutarate <=> 4-Methyl-2-oxopentanoate + L-Glutamate (R01090, EC 2.6.1.42). Catalysed by branched-chain amino acid aminotransferase: Emtol_1470, Emtol_1486.
(2) 4-Methyl-2-oxopentanoate + Enzyme N6-(lipoyl)lysine => [Dihydrolipoyllysine-residue (2-methylpropanoyl)transferase] S-(3-methylbutanoyl)dihydrolipoyllysine. Reaction R07601 then R07602.
(3) [Dihydrolipoyllysine-residue (2-methylpropanoyl)transferase] S-(3-methylbutanoyl)dihydrolipoyllysine => 3-Methylbutanoyl-CoA + Enzyme N6-(dihydrolipoyl)lysine. Reaction R04097.
(4) Enzyme N6-(dihydrolipoyl)lysine => Enzyme N6-(lipoyl)lysine. Enzyme N6-(dihydrolipoyl)lysine + NAD+ <=> Enzyme N6-(lipoyl)lysine + NADH + H+ (R07618, EC 1.8.1.4). Catalysed by dihydrolipoyl dehydrogenase: Emtol_1014, Emtol_1896.
(5) From the product of step 3: 3-Methylbutanoyl-CoA => 3-Methylcrotonyl-CoA. 3-Methylbutanoyl-CoA + FAD <=> 3-Methylcrotonyl-CoA + FADH2 (R04095, EC 1.3.8.7). Catalysed by acyl-CoA dehydrogenase: Emtol_2205.
(6) 3-Methylcrotonyl-CoA => 3-Methylglutaconyl-CoA. ATP + 3-Methylcrotonyl-CoA + HCO3- <=> ADP + Orthophosphate + 3-Methylglutaconyl-CoA (R04138, EC 6.4.1.4). Catalysed by 3-methylcrotonyl-CoA carboxylase beta subunit: Emtol_4037.
(7) 3-Methylglutaconyl-CoA <=> (S)-3-Hydroxy-3-methylglutaryl-CoA. Reaction R02085.
(8) (S)-3-Hydroxy-3-methylglutaryl-CoA => Acetoacetate. (S)-3-Hydroxy-3-methylglutaryl-CoA <=> Acetyl-CoA + Acetoacetate (R01360, EC 4.1.3.4). Catalysed by hydroxymethylglutaryl-CoA lyase: Emtol_4035.

## Propanoyl-CoA metabolism, propanoyl-CoA => succinyl-CoA (module M00741, partly present)
(1) Propanoyl-CoA => (S)-Methylmalonyl-CoA. ATP + Propanoyl-CoA + HCO3- <=> ADP + Orthophosphate + (S)-Methylmalonyl-CoA (R01859, EC 6.4.1.3). Catalysed by propionyl-CoA carboxylase beta subunit: Emtol_0630.
(2) (S)-Methylmalonyl-CoA <=> (R)-Methylmalonyl-CoA. (R)-Methylmalonyl-CoA <=> (S)-Methylmalonyl-CoA (R02765, EC 5.1.99.1). Catalysed by methylmalonyl-CoA/ethylmalonyl-CoA epimerase: Emtol_0458.
(3) (R)-Methylmalonyl-CoA <=> Succinyl-CoA (R00833, EC 5.4.99.2). Catalysed by methylmalonyl-CoA mutase: Emtol_0827, Emtol_4317.

## Further reactions
* (S)-2-Methylbutanoyl-CoA => 2-Methylbut-2-enoyl-CoA. (S)-2-Methylbutanoyl-CoA + Acceptor <=> 2-Methylbut-2-enoyl-CoA + Reduced acceptor (R03172, EC 1.3.8.7). Catalysed by acyl-CoA dehydrogenase: Emtol_2205.
* 2-Methylbut-2-enoyl-CoA => (2S,3S)-3-Hydroxy-2-methylbutanoyl-CoA. (2S,3S)-3-Hydroxy-2-methylbutanoyl-CoA <=> 2-Methylbut-2-enoyl-CoA + H2O (R04204, EC 4.2.1.17). Catalysed by enoyl-CoA hydratase: Emtol_2000; 3-hydroxyacyl-CoA dehydrogenase / enoyl-CoA hydratase / 3-hydroxybutyryl-CoA epimerase: Emtol_0742.
* (2S,3S)-3-Hydroxy-2-methylbutanoyl-CoA <=> 2-Methylacetoacetyl-CoA. (2S,3S)-3-Hydroxy-2-methylbutanoyl-CoA + NAD+ <=> 2-Methylacetoacetyl-CoA + NADH + H+ (R04203, EC 1.1.1.35). Catalysed by 3-hydroxyacyl-CoA dehydrogenase / enoyl-CoA hydratase / 3-hydroxybutyryl-CoA epimerase: Emtol_0742.
* 2-Methylacetoacetyl-CoA => Propanoyl-CoA + Acetyl-CoA. Propanoyl-CoA + Acetyl-CoA <=> CoA + 2-Methylacetoacetyl-CoA (R00927, EC 2.3.1.16). Catalysed by acetyl-CoA acyltransferase: Emtol_2158.
* Acetyl-CoA <=> Acetoacetyl-CoA. 2 Acetyl-CoA <=> CoA + Acetoacetyl-CoA (R00238, EC 2.3.1.16, 2.3.1.9). Catalysed by acetyl-CoA C-acetyltransferase: Emtol_1344, Emtol_4121; acetyl-CoA acyltransferase: Emtol_2158.
* 2-Methylpropanoyl-CoA => 2-Methylprop-2-enoyl-CoA. 2-Methylpropanoyl-CoA + Acceptor <=> 2-Methylprop-2-enoyl-CoA + Reduced acceptor (R02661, EC 1.3.8.7). Catalysed by acyl-CoA dehydrogenase: Emtol_2205.
* 2-Methylprop-2-enoyl-CoA => (S)-3-Hydroxyisobutyryl-CoA. 2-Methylprop-2-enoyl-CoA + H2O <=> (S)-3-Hydroxyisobutyryl-CoA (R04224, EC 4.2.1.17). Catalysed by enoyl-CoA hydratase: Emtol_2000; 3-hydroxyacyl-CoA dehydrogenase / enoyl-CoA hydratase / 3-hydroxybutyryl-CoA epimerase: Emtol_0742.
* Methylmalonate => (R)-Methylmalonyl-CoA. Methylmalonate + CoA + ATP <=> (R)-Methylmalonyl-CoA + AMP + Diphosphate (R03383, EC 6.2.1.-). Catalysed by malonyl-CoA/methylmalonyl-CoA synthetase: Emtol_0619.
* 3-Methylcrotonyl-CoA <=> 3-Hydroxyisovaleryl-CoA. 3-Hydroxyisovaleryl-CoA <=> 3-Methylcrotonyl-CoA + H2O (R04137, EC 4.2.1.17). Catalysed by enoyl-CoA hydratase: Emtol_2000; 3-hydroxyacyl-CoA dehydrogenase / enoyl-CoA hydratase / 3-hydroxybutyryl-CoA epimerase: Emtol_0742.
* Acetoacetate <=> Acetoacetyl-CoA. Succinyl-CoA + Acetoacetate <=> Succinate + Acetoacetyl-CoA (R00410, EC 2.8.3.5). Catalysed by 3-oxoacid CoA-transferase: Emtol_1576, Emtol_3207.
* L-Valine <=> 3-Methyl-2-oxobutanoic acid. L-Valine + 2-Oxoglutarate <=> 3-Methyl-2-oxobutanoic acid + L-Glutamate (R01214, EC 2.6.1.42). Catalysed by branched-chain amino acid aminotransferase: Emtol_1470, Emtol_1486.
* L-Isoleucine <=> (S)-3-Methyl-2-oxopentanoic acid. L-Isoleucine + 2-Oxoglutarate <=> (S)-3-Methyl-2-oxopentanoic acid + L-Glutamate (R02199, EC 2.6.1.42). Catalysed by branched-chain amino acid aminotransferase: Emtol_1470, Emtol_1486.
